EMBL GEMs Acinetobacter celticus ANC 4603: Glycine and Serine Metabolism
Organism: Acinetobacter celticus ANC 4603
8 reactions and 10 genes.
The model file names no subsystems; reactions are grouped by the subsystem or pathway that their identifiers have in BiGG, VMH, KEGG or MetaCyc, so a group may be only a fragment of its pathway.

reaction | equation | compartment | EC | gene rule | PMID
Glycerate kinase | ATP + (R)-Glycerate -> D-Glycerate 2-phosphate + ADP + H+ | cytosol | 2.7.1.31 | WP_068885513.1 | -
Phosphoglycerate dehydrogenase | 3-Phospho-D-glycerate + NAD+ -> 3-Phosphohydroxypyruvate + H+ + NADH | cytosol | 1.1.1.95 | WP_068889098.1 | -
Phosphoserine transaminase | 3-Phosphohydroxypyruvate + L-Glutamate -> 2-Oxoglutarate + O-Phospho-L-serine | cytosol | 2.6.1.52 | WP_068886323.1 | -
Phosphoserine phosphatase (L-serine) | H2O + O-Phospho-L-serine -> Phosphate + L-Serine | cytosol | 3.1.3.3 | WP_068885540.1 or WP_068885968.1 or WP_068888077.1 or WP_068888314.1 | -
Glycine hydroxymethyltransferase, reversible | L-Serine + 5,6,7,8-Tetrahydrofolate <-> Glycine + H2O + 5,10-Methylenetetrahydrofolate | cytosol | 2.1.2.1 | WP_068887215.1 | -
Glycine C-acetyltransferase | Acetyl-CoA + Glycine <-> L-2-Amino-3-oxobutanoate + CoA | cytosol | 2.3.1.37 | - | -
L-serine deaminase | L-Serine -> Ammonium + Pyruvate | cytosol | 4.3.1.19 | WP_068888071.1 | -
D-serine deaminase | D-Serine -> Ammonium + Pyruvate | cytosol | 4.3.1.18 | WP_068887505.1 | -